Pathway: Nucleotide excision repair - Turneriella parva
KEGG pathway tpx03420
Organism: Turneriella parva (Prokaryotes > Bacteria > Spirochaetota > Turneriella)
The steps and any description are KEGG's general ones. This genome's genes are matched to them by orthology.
Class: Genetic Information Processing > Replication and repair

Genes:
* Turpa_0967: DNA ligase [K01972; EC 6.5.1.2]
* Turpa_2657: DNA polymerase I [K02335; EC 2.7.7.7]
* Turpa_1697: ATP-dependent DNA helicase PcrA [K03657; EC 5.6.2.4]
* Turpa_2943: UvrD/REP helicase [K03657; EC 5.6.2.4]
* Turpa_3016: transcription-repair coupling factor [K03723; EC 5.6.2.4]
* Turpa_2031: helicase domain-containing protein [K10843; EC 5.6.2.4]
